AGORA2 Turicibacter sanguinis ERR2221386: Propanoate metabolism
Organism: Turicibacter sanguinis ERR2221386
3 reactions and 3 genes.

reaction | equation | compartment | EC | gene rule | PMID
OBTFL: 2-Oxobutanoate formate lyase | 2-Oxobutanoate + CoA -> Formate + Propanoyl-CoA | cytosol | 2.3.1.54 | ERR2221386.contigs.RAST.CDS.803 | -
PTA2: Phosphate acetyltransferase | phosphate + Propanoyl-CoA -> CoA + Propanoyl phosphate | cytosol | 2.3.1.8 | ERR2221386.contigs.RAST.CDS.816 | -
PPAKr: Propionate kinase | ADP + Propanoyl phosphate <-> ATP + Propionate | cytosol | 2.7.2.1 | ERR2221386.contigs.RAST.CDS.2723 | -